Menaquinone biosynthesis in Geobacillus kaustophilus HTA426

Genome GCF_000009785.1 (Bacilli); 8 of 12 orthologous groups present.

- MenF, Isochorismate synthase (COG1169; EC 5.4.4.2): GK_RS14690 (WP_011232348.1, 458 aa)
  chorismate = isochorismate
- MenD, 2-succinyl-5-enolpyruvyl-6-hydroxy-3-cyclohexene-1-carboxylate synthase (COG1165; EC 2.2.1.9): GK_RS14685 (WP_011232347.1, 577 aa)
  isochorismate + 2-oxoglutarate + H(+) = 5-enolpyruvoyl-6-hydroxy-2-succinyl-cyclohex-3-ene-1-carboxylate + CO2
- MenH, 2-succinyl-6-hydroxy-2,4-cyclohexadiene-1-carboxylate synthase (COG0596; EC 4.2.99.20): GK_RS05440 (WP_011230490.1, 273 aa), GK_RS15870 (WP_011232568.1, 260 aa), GK_RS19110 (WP_011232346.1, 270 aa)
  5-enolpyruvoyl-6-hydroxy-2-succinyl-cyclohex-3-ene-1-carboxylate = (1R,6R)-6-hydroxy-2-succinyl-cyclohexa-2,4-diene-1-carboxylate + pyruvate
- MenE/FadK, O-succinylbenzoic acid-CoA ligase (COG0318; EC 6.2.1.26): GK_RS00105 (WP_011229491.1, 519 aa), GK_RS00145 (WP_011229499.1, 508 aa), GK_RS03885 (WP_011230171.1, 514 aa), GK_RS04005 (WP_011230196.1, 531 aa), GK_RS05620 (WP_011230530.1, 539 aa), GK_RS07025 (WP_021322296.1, 524 aa), GK_RS07040 (WP_041467840.1, 539 aa), GK_RS07805 (WP_011230971.1, 495 aa), GK_RS07885 (WP_011230987.1, 511 aa), GK_RS07960 (WP_011231001.1, 560 aa), GK_RS08385 (WP_011231093.1, 544 aa), GK_RS11030 (WP_011231621.1, 551 aa), GK_RS13800 (WP_011232164.1, 566 aa), GK_RS14245 (WP_011232256.1, 511 aa), GK_RS14670 (WP_011232344.1, 490 aa)
  2-succinylbenzoate + ATP + CoA = 2-succinylbenzoyl-CoA + AMP + diphosphate
- MenB, 1,4-dihydroxy-2-naphthoyl-CoA synthase (COG0447; EC 4.1.3.36): GK_RS19105 (WP_011232345.1, 272 aa)
  2-succinylbenzoyl-CoA + H(+) = 1,4-dihydroxy-2-naphthoyl-CoA + H2O
- FadM, 1,4-dihydroxy-2-naphthoyl-CoA hydrolase (COG0824; EC 3.1.2.28): GK_RS08235 (WP_011231058.1, 138 aa), GK_RS09095 (WP_011231235.1, 149 aa), GK_RS09740 (WP_011231360.1, 133 aa), GK_RS10340 (WP_011231476.1, 149 aa)
  1,4-dihydroxy-2-naphthoyl-CoA + H2O = 1,4-dihydroxy-2-naphthoate + CoA + H(+)
- MenA, 1,4-dihydroxy-2-naphthoate polyprenyltransferase (COG1575; EC 2.5.1.74): GK_RS14695 (WP_011232349.1, 309 aa)
  an all-trans-polyprenyl diphosphate + 1,4-dihydroxy-2-naphthoate + H(+) = a 2-demethylmenaquinol + CO2 + diphosphate
- MtnN, Futalosine hydrolase (COG0775; EC 3.2.2.26): GK_RS13070 (WP_011232020.1, 235 aa)
  futalosine + H2O = dehypoxanthine futalosine + hypoxanthine
Not found in this genome: MenC (COG1441), MqnA (COG1427), Add (COG1816), MqnD (COG2107)
